UMP biosynthesis via salvage pathway in Lobosporangium transversale

Class: Pyrimidine metabolism. Proteins placed by automatic annotation (unreviewed entries).

Sub-pathway: UMP from uridine
Step 1 of 1: uridine/cytidine kinase (EC 2.7.1.48). Genes: BCR41DRAFT_325272 (A0A1Y2GGA9)
  cytidine + ATP = CMP + ADP + H(+) [RHEA:24674]
  uridine + ATP = UMP + ADP + H(+) [RHEA:16825]

Not placed at a step:
Other members. Genes: BCR41DRAFT_361034 (A0A1Y2GD95)
